L-phenylalanine biosynthesis in Allonocardiopsis opalescens

Class: Amino-acid biosynthesis. Proteins placed by automatic annotation (unreviewed entries).

Sub-pathway: phenylpyruvate from prephenate
Step 1 of 1: prephenate dehydratase (EC 4.2.1.51). Genes: pheA (CLV72_103221, A0A2T0Q716)
  prephenate + H(+) = 3-phenylpyruvate + CO2 + H2O [RHEA:21648]
